Organism: Ananas comosus

Inferred computationally, by protein orthology, from the curated rice pathway; names of forms and residue numbers follow that pathway's proteins.

Steps (the source gives no order):

Reaction 1: RBOH generate superoxide from oxygen in plastid
Reaction: NADPH [plastid stroma] + 2 O2 [plastid] → H+ [plastid stroma] + NADP+ [plastid stroma] + 2 O2.- [chloroplast]
Enzyme or catalyst: RBOH / NADPH oxidase [chloroplast thylakoid membrane], superoxide-generating NAD(P)H oxidase activity (EC 1.6.3)
Where:
  O2.- = superoxide
  RBOH / NADPH oxidase = any of RBOHE, RBOHF
Leads on, in another pathway, to: Superoxide dismutase plastid

Reaction 2: RBOHs generate superoxide from oxygen during respiration in the mitochondria
Reaction: NADPH + 2 O2 → H+ + NADP+ + 2 O2.-
Compartment: mitochondrial matrix
Enzyme or catalyst: LOC109717636 [mitochondrion], superoxide-generating NAD(P)H oxidase activity (EC 1.6.3)
Leads on, in another pathway, to: Superoxide dismutase mt

Reaction 3: peroxidase (ROS generating) activity in extracellular matrix
Reaction: 2 H2O + 2 phenoxyl radical of a phenolic donor → H2O2 + 2 phenolic donor
Compartment: extracellular region
Where:
  phenoxyl radical of a phenolic donor = phenolic radical donor
Leads on, in another pathway, to: peroxidase (oxidase) activity in extracellular matrix

Reaction 4: Expression of peroxidases
Outputs: Homologues of OsPRX12
Compartment: extracellular region
Positive regulators: EGT2TF complex [nucleoplasm]
Where:
  Homologues of OsPRX12 = any of LOC109709485, Aco021983.1.path1
  EGT2TF complex = complex of 8 LOC109721422

Genes (4): Aco021983.1.path1, LOC109709485, LOC109717636, LOC109721422
Oryza sativa Japonica Group genes: RBOHE, RBOHF

These steps make up the pathway: Generation of superoxide radicals
Plant Reactome R-ACO-9607185

Part of: Reactive oxygen species (ROS) homeostasis